A KEGG organism pathway
Organism: Petaurus breviceps papuanus (sugar glider) (Eukaryotes > Animals > Mammals > other Metatheria)
Projected from a reference pathway through KEGG orthologs, so not all of it need apply to this organism.

Interactions and regulation (reference wiring, genes placed by orthology)
Key: -> activation, -| inhibition, => induced expression, =| repressed expression, --- binding, -+- dissociation, ..> indirect effect, -/- lost interaction, ... state change.
L-Noradrenaline -> ADRB1/ADRB2/ADRB3; ADRA1A/ADRA1B/ADRA1D
ADRB1/ADRB2/ADRB3 -> GNAS
GNAS -> ADCY1 group (ADCY1, ADCY2, ADCY3, ADCY4, ADCY5, ADCY7, ADCY8, ADCY9)
ADCY1 group -> 3',5'-Cyclic AMP
3',5'-Cyclic AMP -> PRKACA/PRKACB
PRKACA/PRKACB ..> VAMP2/VAMP1
ADRA1A/ADRA1B/ADRA1D -> 138175163 [GNAQ]
138175163 [GNAQ] -> PLCB4 group (PLCB4, PLCB1, PLCB3, PLCB2, 138164108 [PLCB])
PLCB4 group -> Diacylglycerol; D-myo-Inositol 1,4,5-trisphosphate
Diacylglycerol -> PRKCA/PRKCB/PRKCG
D-myo-Inositol 1,4,5-trisphosphate -> ITPR1/ITPR3/138175799 [ITPR2]
Acetylcholine -> CHRM3
CHRM3 -> 138175163 [GNAQ]
Calcium cation -> CALM2 group (CALM2, CALML6, CALM1, CALM3, CALML4, 138165891 [CALM], 138169057 [CALM])
Calcium cation ..> KCNN4; KCNMA1; BEST2; AQP5
CALM2 group -> NOS1
NOS1 -> Nitric oxide
Nitric oxide -> GUCY1A2 group (GUCY1A2, GUCY1A1, GUCY1B1, 138142536 [GUCY1B])
GUCY1A2 group -> 3',5'-Cyclic GMP
3',5'-Cyclic GMP -> PRKG1/PRKG2
PRKG1/PRKG2 -> CD38/BST1
CD38/BST1 -> Cyclic ADP-ribose
Cyclic ADP-ribose -> RYR3
AQP5 ... AQP5

Genes
138162932: alpha-amylase 1B [K01176; EC 3.2.1.1]
CD38 (138147151): ADP-ribosyl cyclase 1 [K01242; EC 3.2.2.6, 2.4.99.20]
FXYD2 (138148233): sodium/potassium-transporting ATPase subunit gamma (FXYD domain-containing ion transport regulator 2) [K01538]
ATP1A2 (138141977): sodium/potassium-transporting ATPase subunit alpha [K01539; EC 7.2.2.13]
138141978: sodium/potassium-transporting ATPase subunit alpha [K01539; EC 7.2.2.13]
ATP1A3 (138161887): sodium/potassium-transporting ATPase subunit alpha [K01539; EC 7.2.2.13]
ATP1A1 (138162812): sodium/potassium-transporting ATPase subunit alpha [K01539; EC 7.2.2.13]
ATP1B1 (138166251): sodium/potassium-transporting ATPase subunit beta [K01540]
ATP1B4 (138172391): sodium/potassium-transporting ATPase subunit beta [K01540]
ATP1B2 (138173978): sodium/potassium-transporting ATPase subunit beta [K01540]
ATP1B3 (138174374): sodium/potassium-transporting ATPase subunit beta [K01540]
CALM2 (138148815): calmodulin [K02183]
CALML6 (138153900): calmodulin [K02183]
CALM1 (138159680): calmodulin [K02183]
CALM3 (138161973): calmodulin [K02183]
138165891: calmodulin [K02183]
138169057: calmodulin [K02183]
CALML4 (138169090): calmodulin [K02183]
PRKCA (138152611): (RefSeq) protein kinase C alpha type isoform X1 [K02677; EC 2.7.11.13]
CHRM3 (138143254): muscarinic acetylcholine receptor M3 [K04131]
ADRA1A (138145373): adrenergic receptor alpha-1A [K04135]
ADRA1B (138172710): adrenergic receptor alpha-1B [K04136]
ADRA1D (138144575): adrenergic receptor alpha-1D [K04137]
ADRB1 (138169504): adrenergic receptor beta-1 [K04141]
ADRB2 (138172618): adrenergic receptor beta-2 [K04142]
ADRB3 (138151835): adrenergic receptor beta-3 [K04143]
PRKACA (138157385): (RefSeq) cAMP-dependent protein kinase catalytic subunit alpha isoform X1 [K04345; EC 2.7.11.11]
PRKACB (138166178): (RefSeq) cAMP-dependent protein kinase catalytic subunit beta isoform X1 [K04345; EC 2.7.11.11]
GNAS (138149458): guanine nucleotide-binding protein G(s) subunit alpha [K04632]
138175163: guanine nucleotide-binding protein G(q) subunit alpha [K04634]
KCNMA1 (138146431): potassium large conductance calcium-activated channel subfamily M alpha member 1 [K04936]
KCNN4 (138161869): potassium intermediate/small conductance calcium-activated channel subfamily N member 4 [K04945]
ITPR1 (138158103): inositol 1,4,5-triphosphate receptor type 1 [K04958]
138175799: inositol 1,4,5-trisphosphate-gated calcium channel ITPR2 isoform X1 [K04959]
ITPR3 (138150079): inositol 1,4,5-triphosphate receptor type 3 [K04960]
RYR3 (138168809): ryanodine receptor 3 [K04963]
TRPV6 (138160694): transient receptor potential cation channel subfamily V member 6 [K04975]
SLC9A1 (138154479): solute carrier family 9 (sodium/hydrogen exchanger), member 1 [K05742]
ATP2B4 (138151123): P-type Ca2+ transporter type 2B [K05850; EC 7.2.2.10]
138152205: P-type Ca2+ transporter type 2B [K05850; EC 7.2.2.10]
ATP2B2 (138158054): P-type Ca2+ transporter type 2B [K05850; EC 7.2.2.10]
ATP2B1 (138166672): P-type Ca2+ transporter type 2B [K05850; EC 7.2.2.10]
ATP2B3 (138177329): P-type Ca2+ transporter type 2B [K05850; EC 7.2.2.10]
PLCB4 (138144117): phosphatidylinositol phospholipase C, beta [K05858; EC 3.1.4.11]
PLCB1 (138144134): phosphatidylinositol phospholipase C, beta [K05858; EC 3.1.4.11]
PLCB3 (138144804): phosphatidylinositol phospholipase C, beta [K05858; EC 3.1.4.11]
138164108: phosphatidylinositol phospholipase C, beta [K05858; EC 3.1.4.11]
PLCB2 (138175384): phosphatidylinositol phospholipase C, beta [K05858; EC 3.1.4.11]
PRKG1 (138172163): (RefSeq) cGMP-dependent protein kinase 1 isoform X1 [K07376; EC 2.7.11.12]
ADCY1 (138166976): adenylate cyclase 1 [K08041; EC 4.6.1.1]
ADCY2 (138152866): adenylate cyclase 2 [K08042; EC 4.6.1.1]
ADCY3 (138149093): adenylate cyclase 3 [K08043; EC 4.6.1.1]
ADCY4 (138168944): adenylate cyclase 4 [K08044; EC 4.6.1.1]
ADCY5 (138143711): adenylate cyclase 5 [K08045; EC 4.6.1.1]
ADCY7 (138157069): adenylate cyclase 7 [K08047; EC 4.6.1.1]
ADCY8 (138156031): adenylate cyclase 8 [K08048; EC 4.6.1.1]
ADCY9 (138175939): adenylate cyclase 9 [K08049; EC 4.6.1.1]
AQP5 (138164596): aquaporin-5 [K09867]
SLC12A2 (138161037): solute carrier family 12 (sodium/potassium/chloride transporter), member 2 [K10951]
GUCY1A2 (138155338): guanylate cyclase soluble subunit alpha [K12318; EC 4.6.1.2]
GUCY1A1 (138175185): guanylate cyclase soluble subunit alpha [K12318; EC 4.6.1.2]
138142536: guanylate cyclase soluble subunit beta [K12319; EC 4.6.1.2]
GUCY1B1 (138175186): guanylate cyclase soluble subunit beta [K12319; EC 4.6.1.2]
LPO (138145838): lactoperoxidase [K12550; EC 1.11.1.7]
NOS1 (138156207): nitric-oxide synthase, brain [K13240; EC 1.14.13.39]
VAMP2 (138173996): vesicle-associated membrane protein 2 [K13504]
VAMP1 (138175623): vesicle-associated membrane protein 2 [K13504]
SLC4A2 (138157960): solute carrier family 4 (anion exchanger), member 2 [K13855]
BEST2 (138157569): bestrophin-2 [K13879]
CST3 (138151939): cystatin-C [K13899]
DMBT1 (138168367): deleted in malignant brain tumors 1 protein [K13912]
LYZ (138156456): lysozyme C [K13915; EC 3.2.1.17]
138156462: lysozyme C [K13915; EC 3.2.1.17]
138141777: cathelicidin antimicrobial peptide-like [K13916]
138163139: cathelicidin antimicrobial peptide-like isoform X1 [K13916]
BST1 (138147159): ADP-ribosyl cyclase 2 [K18152; EC 3.2.2.6, 2.4.99.20]
PRKG2 (138169129): (RefSeq) cGMP-dependent protein kinase 2 [K19477; EC 2.7.11.12]
PRKCB (138175800): (RefSeq) protein kinase C beta type isoform X1 [K19662; EC 2.7.11.13]
PRKCG (138173391): (RefSeq) protein kinase C gamma type [K19663; EC 2.7.11.13]

The pathway described above: Salivary secretion - Petaurus breviceps papuanus (sugar glider)
KEGG pathway pbrv04970
Class: Organismal Systems > Digestive system
